Purine and Pyrimidine Biosynthesis in Corynebacterium flavescens OJ8
Subsystem of EMBL GEMs Corynebacterium flavescens OJ8, a genome-scale metabolic model of Corynebacterium flavescens OJ8. It holds 22 reactions and 24 genes.
The model file names no subsystems; reactions are grouped by the subsystem or pathway that their identifiers have in BiGG, VMH, KEGG or MetaCyc, so a group may be only a fragment of its pathway.

reaction | equation | compartment | EC | gene rule | PMID
ADSS: Adenylosuccinate synthase | L-Aspartate + GTP + IMP -> N6-(1,2-Dicarboxyethyl)-AMP + GDP + 2 H+ + Phosphate | cytosol | 6.3.4.4 | CFLV_RS11300 | -
ADSL1r: Adenylsuccinate lyase | N6-(1,2-Dicarboxyethyl)-AMP <-> AMP + Fumarate | cytosol | 4.3.2.2 | WP_075730523.1 | -
ADSL2r: Adenylosuccinate lyase | (S)-2-[5-Amino-1-(5-phospho-D-ribosyl)imidazole-4-carboxamido]succinate <-> 5-Amino-1-(5-Phospho-D-ribosyl)imidazole-4-carboxamide + Fumarate | cytosol | 4.3.2.2 | WP_075730523.1 | -
AICART: Phosphoribosylaminoimidazolecarboxamide formyltransferase | 10-Formyltetrahydrofolate + 5-Amino-1-(5-Phospho-D-ribosyl)imidazole-4-carboxamide <-> 5-Formamido-1-(5-phospho-D-ribosyl)imidazole-4-carboxamide + 5,6,7,8-Tetrahydrofolate | cytosol | 2.1.2.3 | purH | -
IMPC: IMP cyclohydrolase | H2O + IMP <-> 5-Formamido-1-(5-phospho-D-ribosyl)imidazole-4-carboxamide | cytosol | 3.5.4.10 | purH | -
GARFT: Phosphoribosylglycinamide formyltransferase | 10-Formyltetrahydrofolate + N1-(5-Phospho-D-ribosyl)glycinamide <-> N2-Formyl-N1-(5-phospho-D-ribosyl)glycinamide + H+ + 5,6,7,8-Tetrahydrofolate | cytosol | 2.1.2.2 | purN | -
PRFGS: Phosphoribosylformylglycinamidine synthase | ATP + N2-Formyl-N1-(5-phospho-D-ribosyl)glycinamide + L-Glutamine + H2O -> ADP + 2-(Formamido)-N1-(5-phospho-D-ribosyl)acetamidine + L-Glutamate + H+ + Phosphate | cytosol | 6.3.5.3 | purL and purQ | -
PRAIS: Phosphoribosylaminoimidazole synthase | ATP + 2-(Formamido)-N1-(5-phospho-D-ribosyl)acetamidine -> ADP + 5-amino-1-(5-phospho-D-ribosyl)imidazole + 2 H+ + Phosphate | cytosol | 6.3.3.1 | purM | -
ASPCT: Aspartate carbamoyltransferase | L-Aspartate + Carbamoyl phosphate -> N-Carbamoyl-L-aspartate + H+ + Phosphate | cytosol | 2.1.3.2 | CFLV_RS06750 | -
DHORTS: Dihydroorotase | (S)-Dihydroorotate + H2O <-> N-Carbamoyl-L-aspartate + H+ | cytosol | 3.5.2.3 | CFLV_RS06745 | -
CTPS2: CTP synthase (glutamine) | ATP + L-Glutamine + H2O + UTP -> ADP + CTP + L-Glutamate + 2 H+ + Phosphate | cytosol | 6.3.4.2 | pyrG | -
DHORD2: Dihydoorotic acid dehydrogenase (quinone8) | (S)-Dihydroorotate + Ubiquinone-8 -> Orotate + Ubiquinol-8 | cytosol | - | CFLV_RS06405 | -
ORPT: Orotate phosphoribosyltransferase | Orotidine 5'-phosphate + Diphosphate <-> Orotate + 5-Phospho-alpha-D-ribose 1-diphosphate | cytosol | 2.4.2.10 | pyrE | -
GLUPRT: Glutamine phosphoribosyldiphosphate amidotransferase | L-Glutamine + H2O + 5-Phospho-alpha-D-ribose 1-diphosphate -> L-Glutamate + Diphosphate + 5-Phospho-beta-D-ribosylamine | cytosol | 2.4.2.14 | hisH or purF | -
PRAGSr: Phosphoribosylglycinamide synthase | ATP + Glycine + 5-Phospho-beta-D-ribosylamine <-> ADP + N1-(5-Phospho-D-ribosyl)glycinamide + H+ + Phosphate | cytosol | 6.3.4.13 | purD | -
GART: GAR transformylase-T | ATP + Formate + N1-(5-Phospho-D-ribosyl)glycinamide -> ADP + N2-Formyl-N1-(5-phospho-D-ribosyl)glycinamide + H+ + Phosphate | cytosol | 2.1.2.- | purT | -
DHORD5: Dihydroorotic acid (menaquinone-8) | (S)-Dihydroorotate + Menaquinone 8 -> Menaquinol 8 + Orotate | cytosol | - | CFLV_RS06405 | -
IMPD: IMP dehydrogenase | H2O + IMP + NAD+ -> H+ + NADH + Xanthosine 5'-phosphate | cytosol | 1.1.1.205 | CFLV_RS05420 or (guaB and CFLV_RS02570 and CFLV_RS10995) | -
GMPS: GMP synthase | ATP + Ammonium + Xanthosine 5'-phosphate -> AMP + GMP + 2 H+ + Diphosphate | cytosol | 6.3.5.2 | CFLV_RS03695 | -
GMPS2: GMP synthase | ATP + L-Glutamine + H2O + Xanthosine 5'-phosphate -> AMP + L-Glutamate + GMP + 2 H+ + Diphosphate | cytosol | 6.3.5.2 | guaA or CFLV_RS03695 | -
OMPDC: Orotidine-5'-phosphate decarboxylase | H+ + Orotidine 5'-phosphate -> CO2 + UMP | cytosol | 4.1.1.23 | pyrF | -
PRASCSi: Phosphoribosylaminoimidazolesuccinocarboxamide synthase | 5-amino-1-(5-phospho-D-ribosyl)imidazole-4-carboxylate + L-Aspartate + ATP -> (S)-2-[5-Amino-1-(5-phospho-D-ribosyl)imidazole-4-carboxamido]succinate + ADP + H+ + Phosphate | cytosol | 6.3.2.6 | CFLV_RS10720 | -